Organism: Aegilops tauschii
Source: MapMan bin assignment (PLAZA 5.0)

Genes assigned to this bin (1):
- AET6Gv20635500

MapMan bin: Lipid metabolism > sphingolipid biosynthesis > ceramide kinase
Identifier: 5.4.13
Parent bin: Lipid metabolism > sphingolipid biosynthesis
